Organism: Jannaschia donghaensis. Proteins placed by automatic annotation (unreviewed entries).

Sub-pathway: L-tryptophan from chorismate
Step 1 of 5: anthranilate synthase (EC 4.1.3.27). Genes: trpE (JDO7802_03044, A0A0M6YM43)
  chorismate + L-glutamine = anthranilate + pyruvate + L-glutamate + H(+) [RHEA:21732]
Step 2 of 5: anthranilate phosphoribosyltransferase (EC 2.4.2.18). Genes: trpD_1 (JDO7802_02610, A0A0M6YLR6)
  N-(5-phospho-beta-D-ribosyl)anthranilate + diphosphate = 5-phospho-alpha-D-ribose 1-diphosphate + anthranilate [RHEA:11768]
Step 3 of 5: phosphoribosylanthranilate isomerase (EC 5.3.1.24). Genes: trpF (JDO7802_00679, A0A0M6YG74)
  N-(5-phospho-beta-D-ribosyl)anthranilate = 1-(2-carboxyphenylamino)-1-deoxy-D-ribulose 5-phosphate [RHEA:21540]
Step 4 of 5: indole-3-glycerol-phosphate synthase (EC 4.1.1.48). Genes: trpC (JDO7802_02609, A0A0M6YL05)
  1-(2-carboxyphenylamino)-1-deoxy-D-ribulose 5-phosphate + H(+) = (1S,2R)-1-C-(indol-3-yl)glycerol 3-phosphate + CO2 + H2O [RHEA:23476]
Step 5 of 5: tryptophan synthase (EC 4.2.1.20). Genes: trpA (JDO7802_00586, A0A0M6YGG6), trpB (JDO7802_00680, A0A0M6YHZ5)
  (1S,2R)-1-C-(indol-3-yl)glycerol 3-phosphate + L-serine = D-glyceraldehyde 3-phosphate + L-tryptophan + H2O [RHEA:10532]

Pathway: L-tryptophan biosynthesis (amino-acid biosynthesis) in Jannaschia donghaensis.
